# Riboflavin metabolism - Microbacterium plantarum
KEGG pathway mpln00740
Organism: Microbacterium plantarum (Prokaryotes > Bacteria > Actinomycetota > Microbacterium)
The steps and any description are KEGG's general ones. This genome's genes are matched to them by orthology.
Class: Metabolism > Metabolism of cofactors and vitamins

Riboflavin biosynthesis, plants and bacteria, GTP => riboflavin/FMN/FAD (module M00125, partly present)
Step 1: GTP => 2,5-Diamino-6-(5-phospho-D-ribosylamino)pyrimidin-4(3H)-one. GTP + 4 H2O <=> Formate + 2,5-Diamino-6-(5-phospho-D-ribosylamino)pyrimidin-4(3H)-one + 2 Orthophosphate (R00425, EC 3.5.4.25). Catalysed by 3,4-dihydroxy 2-butanone 4-phosphate synthase / GTP cyclohydrolase II: ribA (VC184_12440).
Step 2: 2,5-Diamino-6-(5-phospho-D-ribosylamino)pyrimidin-4(3H)-one => 5-Amino-6-(5'-phosphoribosylamino)uracil. 2,5-Diamino-6-(5-phospho-D-ribosylamino)pyrimidin-4(3H)-one + H2O <=> 5-Amino-6-(5'-phosphoribosylamino)uracil + Ammonia (R03459, EC 3.5.4.26). Catalysed by diaminohydroxyphosphoribosylaminopyrimidine deaminase / 5-amino-6-(5-phosphoribosylamino)uracil reductase: ribD (VC184_12430).
Step 3: 5-Amino-6-(5'-phosphoribosylamino)uracil => 5-Amino-6-(5'-phospho-D-ribitylamino)uracil. 5-Amino-6-(5'-phospho-D-ribitylamino)uracil + NADP+ <=> 5-Amino-6-(5'-phosphoribosylamino)uracil + NADPH + H+ (R03458, EC 1.1.1.193). Catalysed by diaminohydroxyphosphoribosylaminopyrimidine deaminase / 5-amino-6-(5-phosphoribosylamino)uracil reductase: ribD.
Step 4: 5-Amino-6-(5'-phospho-D-ribitylamino)uracil => 5-Amino-6-(1-D-ribitylamino)uracil. Reaction R07280. No gene is listed for this step.
Step 5: New starting compound: D-Ribulose 5-phosphate => L-3,4-Dihydroxybutan-2-one 4-phosphate. D-Ribulose 5-phosphate <=> L-3,4-Dihydroxybutan-2-one 4-phosphate + Formate (R07281, EC 4.1.99.12). Catalysed by 3,4-dihydroxy 2-butanone 4-phosphate synthase / GTP cyclohydrolase II: ribA.
Step 6: 5-Amino-6-(1-D-ribitylamino)uracil + L-3,4-Dihydroxybutan-2-one 4-phosphate => 6,7-Dimethyl-8-(D-ribityl)lumazine. 5-Amino-6-(1-D-ribitylamino)uracil + L-3,4-Dihydroxybutan-2-one 4-phosphate <=> 6,7-Dimethyl-8-(D-ribityl)lumazine + 2 H2O + Orthophosphate (R04457, EC 2.5.1.78). Catalysed by 6,7-dimethyl-8-ribityllumazine synthase: ribH (VC184_12445).
Step 7: 6,7-Dimethyl-8-(D-ribityl)lumazine => Riboflavin. 2 6,7-Dimethyl-8-(D-ribityl)lumazine <=> Riboflavin + 5-Amino-6-(1-D-ribitylamino)uracil (R00066, EC 2.5.1.9). Catalysed by riboflavin synthase: VC184_12435.
Step 8: Riboflavin => FMN. ATP + Riboflavin <=> ADP + FMN (R00549, EC 2.7.1.26). Catalysed by riboflavin kinase / FMN adenylyltransferase: VC184_10830.
Step 9: FMN => FAD. ATP + FMN <=> Diphosphate + FAD (R00161, EC 2.7.7.2). Catalysed by riboflavin kinase / FMN adenylyltransferase: VC184_10830.

Further reactions
- FMN => Reduced FMN. Reduced FMN + NADP+ <=> FMN + NADPH + H+ (R05706, EC 1.5.1.38). Catalysed by FMN reductase: VC184_04655.
- Dimethylallyl diphosphate => Dimethylallyl phosphate. Dimethylallyl diphosphate + H2O <=> Dimethylallyl phosphate + Orthophosphate (R12896, EC 3.6.1.-). Catalysed by ADP-ribose diphosphatase: VC184_04750.
- Prenol => Dimethylallyl phosphate. Prenol + ATP <=> Dimethylallyl phosphate + ADP (R12897, EC 2.7.1.-). Catalysed by hydroxyethylthiazole kinase: thiM (VC184_02260).

Compounds on the reference map, across all species
FAD; GTP; FMN; D-Ribulose 5-phosphate; Dimethylallyl diphosphate; Riboflavin; Ribitol; Reduced riboflavin; 5-Amino-6-(5'-phosphoribosylamino)uracil; 2,5-Diamino-6-(5-phospho-D-ribosylamino)pyrimidin-4(3H)-one; FADH2; Prenol; Lumichrome; Reduced FMN; Dimethylbenzimidazole; 6,7-Dimethyl-8-(D-ribityl)lumazine; 5-Amino-6-(5'-phospho-D-ribitylamino)uracil; 5-Amino-6-(1-D-ribitylamino)uracil; 7-Hydroxy-6-methyl-8-ribityllumazine; L-3,4-Dihydroxybutan-2-one 4-phosphate; 2-Amino-5-formylamino-6-(5-phospho-D-ribosylamino)pyrimidin-4(3H)-one; 2,5-Diamino-6-(5-phospho-D-ribitylamino)pyrimidin-4(3H)-one; Dimethylallyl phosphate; Prenylated FMNH2

Related pathways
- Pentose phosphate pathway; Pentose and glucuronate interconversions; Purine metabolism; Porphyrin metabolism; Terpenoid backbone biosynthesis
